# Cell cycle organisation > DNA replication > initiation > GINS DNA replication fork maintenance complex

Organism: Cardamine hirsuta
Source: MapMan bin assignment (PLAZA 5.0)

Cell cycle organisation > DNA replication > initiation > GINS DNA replication fork maintenance complex > component PSF1 (1):
- CARHR074290

Cell cycle organisation > DNA replication > initiation > GINS DNA replication fork maintenance complex > component PSF2 (1):
CARHR087030

Cell cycle organisation > DNA replication > initiation > GINS DNA replication fork maintenance complex > component PSF3 (3):
CARHR135030 CARHR165540 CARHR159370

Cell cycle organisation > DNA replication > initiation > GINS DNA replication fork maintenance complex > component SLD5 (2):
CARHR056790 CARHR182700

Identifier: 13.2.2.5
Parent bin: Cell cycle organisation > DNA replication > initiation
Child terms with annotated genes: Cell cycle organisation > DNA replication > initiation > GINS DNA replication fork maintenance complex > component PSF1 (1); Cell cycle organisation > DNA replication > initiation > GINS DNA replication fork maintenance complex > component PSF2 (1); Cell cycle organisation > DNA replication > initiation > GINS DNA replication fork maintenance complex > component PSF3 (3); Cell cycle organisation > DNA replication > initiation > GINS DNA replication fork maintenance complex > component SLD5 (2)
